A KEGG organism pathway
Organism: Mesotoga infera (Prokaryotes > Bacteria > Thermotogota > Mesotoga)
The steps and any description are KEGG's general ones. This genome's genes are matched to them by orthology.

## Interactions and regulation (reference wiring, genes placed by orthology)
* Orthophosphate is linked to MESINF_1723 [phoR] (relation type not given).
* MESINF_0813 [cssS] activates cssR by phosphorylation.
* cssR induces expression of MESINF_2077 [degP].
* MESINF_2706 [arlS] activates mprA by phosphorylation.

## Genes
* MESINF_1723: Signal transduction histidine kinase [K07636; EC 2.7.13.3]
* MESINF_2808: putative Alkaline phosphatase [K01077; EC 3.1.3.1]
* MESINF_1575: Phosphate binding protein [K02040]
* MESINF_0813: Integral membrane sensor signal transduction histidine kinase [K07650; EC 2.7.13.3]
* cssR (MESINF_0812): Transcriptional regulatory protein CssR [K07770]
* MESINF_2077: Protease Do [K04771; EC 3.4.21.107]
* MESINF_0090: conserved membrane protein of unknown function [K07793]
* MESINF_0089: conserved membrane protein of unknown function [K07794]
* MESINF_0088: conserved protein of unknown function [K07795]
* dnaA (MESINF_0002): Chromosomal replication initiator protein DnaA [K02313]
* MESINF_0439: Signal transduction histidine kinase [K18345; EC 2.7.13.3]
* MESINF_2706: Signal transduction histidine kinase [K18940; EC 2.7.13.3]
* mprA (MESINF_2705): Response regulator MprA [K18941]
* ytsJ (MESINF_2652): putative NAD-dependent malic enzyme 4 [K00027; EC 1.1.1.38]
* natA (MESINF_0583): ATP-binding transport protein NatA [K09697; EC 7.2.2.4]
* MESINF_0584: ABC-type Na+ efflux pump, permease component [K09696]
* MESINF_1339: Nitrate/nitrite transporter [K08177]
* MESINF_2021: Multi-sensor hybrid histidine kinase [K07678; EC 2.7.13.3]
* glnA (MESINF_0620): Glutamine synthetase [K01915; EC 6.3.1.2]
* glnA (MESINF_1385): Glutamine synthetase [K01915; EC 6.3.1.2]
* atoD (MESINF_1592): acetyl-CoA:acetoacetyl-CoA transferase, alpha subunit [K01034; EC 2.8.3.8, 2.8.3.9]
* atoA (MESINF_1593): acetyl-CoA:acetoacetyl-CoA transferase, beta subunit [K01035; EC 2.8.3.8, 2.8.3.9]
* atoB (MESINF_2507): acetyl-CoA acetyltransferase [K00626; EC 2.3.1.9]
* MESINF_1982: Sigma-54 DNA-binding domain protein [K03092]
* MESINF_0974: Tripartite ATP-independent periplasmic transporter solute receptor, DctP family [K11688]
* MESINF_0973: Tripartite ATP-independent periplasmic transporter DctQ component [K11689]
* MESINF_0972: TRAP dicarboxylate transporter, DctM subunit [K11690]
* MESINF_2092: Polysaccharide export protein [K01991]
* rffE (MESINF_0258): UDP-N-acetyl glucosamine-2-epimerase [K01791; EC 5.1.3.14]

Name of this pathway: Two-component system - Mesotoga infera
KEGG pathway minf02020
Class: Environmental Information Processing > Signal transduction
